Archaeal ribosomal proteins in Peptostreptococcus CBA3647

Genome GCF_027125355.1 (Clostridia); 2 of 33 orthologous groups present.

- Rpl7Ae, Ribosomal protein L7Ae (RNA K-turn-binding protein) (COG1358): O0R46_RS04120 (WP_269312317.1, 110 aa)
- RPL14A, Ribosomal protein L14E/L6E/L27E (COG2163): O0R46_RS09510 (WP_269311502.1, 89 aa)
Not found in this genome: RPP1A (COG2058), RPL13 (COG4352), RPL15A (COG1632), RPL18A (COG1727), RPL19A (COG2147), RPL20A (COG2157), RPL21A (COG2139), RPL24A (COG2075), RPL30E (COG1911), RPL31A (COG2097), Rpl32e (COG1717), RPL34A (COG2174), Rpl35A (COG2451), RPL43A (COG1997), RPL37A (COG2126), RPL39 (COG2167), RPL40A (COG1552), RPL42A (COG1631), RPS3A (COG1890), RPS4A (COG1471), RPS6A (COG2125), RPS8A (COG2007), RPS17A (COG1383), RPS19A (COG2238), RPS24A (COG2004), RPS25 (COG4901), RPS26B (COG4830), RPS27ae (COG1998), RPS27A (COG2051), RPS28A (COG2053), RPS30 (COG4919)
